Valine, leucine and isoleucine degradation - Rhodococcus qingshengii
KEGG pathway rqi00280
Organism: Rhodococcus qingshengii (Prokaryotes > Bacteria > Actinomycetota > Rhodococcus)
Projected from a reference pathway through KEGG orthologs, so not all of it need apply to this organism.
Class: Metabolism > Amino acid metabolism

## Propanoyl-CoA metabolism, propanoyl-CoA => succinyl-CoA (module M00741, complete in this genome)
1) Propanoyl-CoA => (S)-Methylmalonyl-CoA. ATP + Propanoyl-CoA + HCO3- <=> ADP + Orthophosphate + (S)-Methylmalonyl-CoA (R01859, EC 6.4.1.3). Catalysed by acetyl-CoA/propionyl-CoA/long-chain acyl-CoA carboxylase, biotin carboxylase, biotin carboxyl carrier protein: C1M55_10790, C1M55_06175; acetyl-CoA/propionyl-CoA carboxylase carboxyl transferase subunit: C1M55_18110; propionyl-CoA/long-chain acyl-CoA carboxylase carboxyl transferase subunit: C1M55_10840.
2) (S)-Methylmalonyl-CoA <=> (R)-Methylmalonyl-CoA. (R)-Methylmalonyl-CoA <=> (S)-Methylmalonyl-CoA (R02765, EC 5.1.99.1). Catalysed by methylmalonyl-CoA/ethylmalonyl-CoA epimerase: mce (C1M55_19315).
3) (R)-Methylmalonyl-CoA <=> Succinyl-CoA (R00833, EC 5.4.99.2). Catalysed by methylmalonyl-CoA mutase: mutA (C1M55_15400), C1M55_15405.

## Leucine degradation, leucine => acetoacetate + acetyl-CoA (module M00036, partly present)
1) L-Leucine <=> 4-Methyl-2-oxopentanoate. L-Leucine + 2-Oxoglutarate <=> 4-Methyl-2-oxopentanoate + L-Glutamate (R01090, EC 2.6.1.42). Catalysed by branched-chain amino acid aminotransferase: C1M55_17790.
2) 4-Methyl-2-oxopentanoate + Enzyme N6-(lipoyl)lysine => [Dihydrolipoyllysine-residue (2-methylpropanoyl)transferase] S-(3-methylbutanoyl)dihydrolipoyllysine. 4-Methyl-2-oxopentanoate + Thiamin diphosphate <=> 3-Methyl-1-hydroxybutyl-ThPP + CO2 (R07601, EC 1.2.4.4). Catalysed by 2-oxoisovalerate dehydrogenase E1 component subunit alpha: pdhA (C1M55_30500), pdhA (C1M55_19770); 2-oxoisovalerate dehydrogenase E1 component subunit beta: C1M55_19775, C1M55_30495. Then: 3-Methyl-1-hydroxybutyl-ThPP + Enzyme N6-(lipoyl)lysine <=> [Dihydrolipoyllysine-residue (2-methylpropanoyl)transferase] S-(3-methylbutanoyl)dihydrolipoyllysine + Thiamin diphosphate (R07602, EC 1.2.4.4). Catalysed by 2-oxoisovalerate dehydrogenase E1 component subunit alpha: pdhA; 2-oxoisovalerate dehydrogenase E1 component subunit beta: C1M55_19775, C1M55_30495.
3) [Dihydrolipoyllysine-residue (2-methylpropanoyl)transferase] S-(3-methylbutanoyl)dihydrolipoyllysine => 3-Methylbutanoyl-CoA + Enzyme N6-(dihydrolipoyl)lysine. 3-Methylbutanoyl-CoA + Enzyme N6-(dihydrolipoyl)lysine <=> CoA + [Dihydrolipoyllysine-residue (2-methylpropanoyl)transferase] S-(3-methylbutanoyl)dihydrolipoyllysine (R04097, EC 2.3.1.168). Catalysed by 2-oxoisovalerate dehydrogenase E2 component (dihydrolipoyl transacylase): C1M55_19780, C1M55_30490.
4) Enzyme N6-(dihydrolipoyl)lysine => Enzyme N6-(lipoyl)lysine. Enzyme N6-(dihydrolipoyl)lysine + NAD+ <=> Enzyme N6-(lipoyl)lysine + NADH + H+ (R07618, EC 1.8.1.4). Catalysed by dihydrolipoyl dehydrogenase: lpdA (C1M55_25440), lpdA (C1M55_07790), lpdA (C1M55_23120), lpdA (C1M55_30485).
5) From the product of step 3: 3-Methylbutanoyl-CoA => 3-Methylcrotonyl-CoA. 3-Methylbutanoyl-CoA + FAD <=> 3-Methylcrotonyl-CoA + FADH2 (R04095, EC 1.3.8.4, 1.3.8.7). Catalysed by acyl-CoA dehydrogenase: C1M55_18980, C1M55_24945, C1M55_25400, C1M55_26425, C1M55_11400, C1M55_13255, C1M55_02345, C1M55_08875, C1M55_27670, C1M55_21670, C1M55_23440, C1M55_05915, C1M55_01070; isovaleryl-CoA dehydrogenase: C1M55_10695.
6) 3-Methylcrotonyl-CoA => 3-Methylglutaconyl-CoA. ATP + 3-Methylcrotonyl-CoA + HCO3- <=> ADP + Orthophosphate + 3-Methylglutaconyl-CoA (R04138, EC 6.4.1.4). Catalysed by 3-methylcrotonyl-CoA carboxylase alpha subunit: C1M55_09265; 3-methylcrotonyl-CoA carboxylase beta subunit: C1M55_09260, C1M55_06180.
7) 3-Methylglutaconyl-CoA <=> (S)-3-Hydroxy-3-methylglutaryl-CoA. Reaction R02085. No gene is listed for this step.
8) (S)-3-Hydroxy-3-methylglutaryl-CoA => Acetoacetate. (S)-3-Hydroxy-3-methylglutaryl-CoA <=> Acetyl-CoA + Acetoacetate (R01360, EC 4.1.3.4). Catalysed by hydroxymethylglutaryl-CoA lyase: C1M55_02380, C1M55_17225.

## Further reactions
  3-Methyl-2-oxobutanoic acid + Thiamin diphosphate => 2-Methyl-1-hydroxypropyl-ThPP. 3-Methyl-2-oxobutanoic acid + Thiamin diphosphate <=> 2-Methyl-1-hydroxypropyl-ThPP + CO2 (R07599, EC 1.2.4.4). Catalysed by 2-oxoisovalerate dehydrogenase E1 component subunit alpha: pdhA; 2-oxoisovalerate dehydrogenase E1 component subunit beta: C1M55_19775, C1M55_30495.
  2-Methyl-1-hydroxypropyl-ThPP + Enzyme N6-(lipoyl)lysine <=> [Dihydrolipoyllysine-residue (2-methylpropanoyl)transferase] S-(2-methylpropanoyl)dihydrolipoyllysine + Thiamin diphosphate (R07600, EC 1.2.4.4). Catalysed by 2-oxoisovalerate dehydrogenase E1 component subunit alpha: pdhA; 2-oxoisovalerate dehydrogenase E1 component subunit beta: C1M55_19775, C1M55_30495.
  (S)-3-Methyl-2-oxopentanoic acid + Thiamin diphosphate => 2-Methyl-1-hydroxybutyl-ThPP. (S)-3-Methyl-2-oxopentanoic acid + Thiamin diphosphate <=> 2-Methyl-1-hydroxybutyl-ThPP + CO2 (R07603, EC 1.2.4.4). Catalysed by 2-oxoisovalerate dehydrogenase E1 component subunit alpha: pdhA; 2-oxoisovalerate dehydrogenase E1 component subunit beta: C1M55_19775, C1M55_30495.
  Enzyme N6-(lipoyl)lysine + 2-Methyl-1-hydroxybutyl-ThPP => [Dihydrolipoyllysine-residue (2-methylpropanoyl)transferase] S-(2-methylbutanoyl)dihydrolipoyllysine + Thiamin diphosphate. 2-Methyl-1-hydroxybutyl-ThPP + Enzyme N6-(lipoyl)lysine <=> [Dihydrolipoyllysine-residue (2-methylpropanoyl)transferase] S-(2-methylbutanoyl)dihydrolipoyllysine + Thiamin diphosphate (R07604, EC 1.2.4.4). Catalysed by 2-oxoisovalerate dehydrogenase E1 component subunit alpha: pdhA; 2-oxoisovalerate dehydrogenase E1 component subunit beta: C1M55_19775, C1M55_30495.
  [Dihydrolipoyllysine-residue (2-methylpropanoyl)transferase] S-(2-methylbutanoyl)dihydrolipoyllysine => (S)-2-Methylbutanoyl-CoA + Enzyme N6-(dihydrolipoyl)lysine. (S)-2-Methylbutanoyl-CoA + Enzyme N6-(dihydrolipoyl)lysine <=> CoA + [Dihydrolipoyllysine-residue (2-methylpropanoyl)transferase] S-(2-methylbutanoyl)dihydrolipoyllysine (R03174, EC 2.3.1.168). Catalysed by 2-oxoisovalerate dehydrogenase E2 component (dihydrolipoyl transacylase): C1M55_19780, C1M55_30490.
  (S)-2-Methylbutanoyl-CoA => 2-Methylbut-2-enoyl-CoA. (S)-2-Methylbutanoyl-CoA + Acceptor <=> 2-Methylbut-2-enoyl-CoA + Reduced acceptor (R03172, EC 1.3.8.5, 1.3.8.7). Catalysed by acyl-CoA dehydrogenase: C1M55_18980, C1M55_24945, C1M55_25400, C1M55_26425, C1M55_11400, C1M55_13255, C1M55_02345, C1M55_08875, C1M55_27670, C1M55_21670, C1M55_23440, C1M55_05915, C1M55_01070; short-chain 2-methylacyl-CoA dehydrogenase: C1M55_09270.
  2-Methylbut-2-enoyl-CoA => (2S,3S)-3-Hydroxy-2-methylbutanoyl-CoA. (2S,3S)-3-Hydroxy-2-methylbutanoyl-CoA <=> 2-Methylbut-2-enoyl-CoA + H2O (R04204, EC 4.2.1.17). Catalysed by enoyl-CoA hydratase: C1M55_19610, C1M55_12340; 3-hydroxyacyl-CoA dehydrogenase / enoyl-CoA hydratase / 3-hydroxybutyryl-CoA epimerase: C1M55_02160.
  (2S,3S)-3-Hydroxy-2-methylbutanoyl-CoA <=> 2-Methylacetoacetyl-CoA. (2S,3S)-3-Hydroxy-2-methylbutanoyl-CoA + NAD+ <=> 2-Methylacetoacetyl-CoA + NADH + H+ (R04203, EC 1.1.1.35). Catalysed by 3-hydroxyacyl-CoA dehydrogenase: C1M55_28915; 3-hydroxyacyl-CoA dehydrogenase / enoyl-CoA hydratase / 3-hydroxybutyryl-CoA epimerase: C1M55_02160.
  2-Methylacetoacetyl-CoA => Propanoyl-CoA + Acetyl-CoA. Propanoyl-CoA + Acetyl-CoA <=> CoA + 2-Methylacetoacetyl-CoA (R00927, EC 2.3.1.16). Catalysed by acetyl-CoA acyltransferase: C1M55_26190, C1M55_00745, C1M55_14325, C1M55_07210, C1M55_28700.
  Acetyl-CoA <=> Acetoacetyl-CoA. 2 Acetyl-CoA <=> CoA + Acetoacetyl-CoA (R00238, EC 2.3.1.16, 2.3.1.9). Catalysed by acetyl-CoA C-acetyltransferase: C1M55_25770, C1M55_26145, C1M55_26260, C1M55_01065, C1M55_06015, C1M55_02155, C1M55_02260, C1M55_04430, C1M55_04600, C1M55_04625, C1M55_05530, C1M55_26675, C1M55_27635, C1M55_22640, C1M55_19310, C1M55_21060, C1M55_21905, C1M55_22635, C1M55_28955; acetyl-CoA acyltransferase: C1M55_26190, C1M55_00745, C1M55_14325, C1M55_07210, C1M55_28700.
  [Dihydrolipoyllysine-residue (2-methylpropanoyl)transferase] S-(2-methylpropanoyl)dihydrolipoyllysine => 2-Methylpropanoyl-CoA + Enzyme N6-(dihydrolipoyl)lysine. 2-Methylpropanoyl-CoA + Enzyme N6-(dihydrolipoyl)lysine <=> CoA + [Dihydrolipoyllysine-residue (2-methylpropanoyl)transferase] S-(2-methylpropanoyl)dihydrolipoyllysine (R02662, EC 2.3.1.168). Catalysed by 2-oxoisovalerate dehydrogenase E2 component (dihydrolipoyl transacylase): C1M55_19780, C1M55_30490.
  2-Methylpropanoyl-CoA => 2-Methylprop-2-enoyl-CoA. 2-Methylpropanoyl-CoA + Acceptor <=> 2-Methylprop-2-enoyl-CoA + Reduced acceptor (R02661, EC 1.3.8.5, 1.3.8.7). Catalysed by acyl-CoA dehydrogenase: C1M55_18980, C1M55_24945, C1M55_25400, C1M55_26425, C1M55_11400, C1M55_13255, C1M55_02345, C1M55_08875, C1M55_27670, C1M55_21670, C1M55_23440, C1M55_05915, C1M55_01070; short-chain 2-methylacyl-CoA dehydrogenase: C1M55_09270.
  2-Methylprop-2-enoyl-CoA => (S)-3-Hydroxyisobutyryl-CoA. 2-Methylprop-2-enoyl-CoA + H2O <=> (S)-3-Hydroxyisobutyryl-CoA (R04224, EC 4.2.1.17). Catalysed by enoyl-CoA hydratase: C1M55_19610, C1M55_12340; 3-hydroxyacyl-CoA dehydrogenase / enoyl-CoA hydratase / 3-hydroxybutyryl-CoA epimerase: C1M55_02160.
  (S)-3-Hydroxyisobutyrate <=> (S)-Methylmalonate semialdehyde. (S)-3-Hydroxyisobutyrate + NAD+ <=> (S)-Methylmalonate semialdehyde + NADH + H+ (R05066, EC 1.1.1.31). Catalysed by 3-hydroxyisobutyrate dehydrogenase: mmsB (C1M55_19615).
  (S)-Methylmalonate semialdehyde => Methylmalonate. (S)-Methylmalonate semialdehyde + NAD+ + H2O <=> Methylmalonate + NADH + H+ (R03869, EC 1.2.1.3). Catalysed by aldehyde dehydrogenase (NAD+): C1M55_16835, C1M55_02905, C1M55_02975, C1M55_05435, C1M55_29270.
  3-Methylcrotonyl-CoA <=> 3-Hydroxyisovaleryl-CoA. 3-Hydroxyisovaleryl-CoA <=> 3-Methylcrotonyl-CoA + H2O (R04137, EC 4.2.1.17). Catalysed by enoyl-CoA hydratase: C1M55_19610, C1M55_12340; 3-hydroxyacyl-CoA dehydrogenase / enoyl-CoA hydratase / 3-hydroxybutyryl-CoA epimerase: C1M55_02160.
  Acetoacetate <=> Acetoacetyl-CoA. Succinyl-CoA + Acetoacetate <=> Succinate + Acetoacetyl-CoA (R00410, EC 2.8.3.5). Catalysed by 3-oxoacid CoA-transferase subunit A: C1M55_06025, C1M55_09285, C1M55_26645; 3-oxoacid CoA-transferase subunit B: C1M55_06020, C1M55_09290, C1M55_26640.
  L-Valine <=> 3-Methyl-2-oxobutanoic acid. L-Valine + 2-Oxoglutarate <=> 3-Methyl-2-oxobutanoic acid + L-Glutamate (R01214, EC 2.6.1.42). Catalysed by branched-chain amino acid aminotransferase: C1M55_17790.
  L-Valine <=> 3-Methyl-2-oxobutanoic acid. L-Valine + H2O + NAD+ <=> 3-Methyl-2-oxobutanoic acid + Ammonia + NADH + H+ (R01434, EC 1.4.1.23). Catalysed by valine dehydrogenase (NAD+): C1M55_19895.
  2-Methyl-3-oxopropanoate => Propanoyl-CoA. 2-Methyl-3-oxopropanoate + CoA + NAD+ <=> Propanoyl-CoA + CO2 + NADH + H+ (R00922, EC 1.2.1.27). Catalysed by malonate-semialdehyde dehydrogenase (acetylating) / methylmalonate-semialdehyde dehydrogenase: mmsA (C1M55_10170), mmsA (C1M55_19630).
  L-Isoleucine <=> (S)-3-Methyl-2-oxopentanoic acid. L-Isoleucine + 2-Oxoglutarate <=> (S)-3-Methyl-2-oxopentanoic acid + L-Glutamate (R02199, EC 2.6.1.42). Catalysed by branched-chain amino acid aminotransferase: C1M55_17790.
  L-3-Aminoisobutanoate <=> (S)-Methylmalonate semialdehyde. L-3-Aminoisobutanoate + 2-Oxoglutarate <=> (S)-Methylmalonate semialdehyde + L-Glutamate (R04188, EC 2.6.1.22). Catalysed by 4-aminobutyrate aminotransferase / (S)-3-amino-2-methylpropionate transaminase / 5-aminovalerate transaminase: gabT (C1M55_03290), gabT (C1M55_28045).

## Compounds on the reference map, across all species
Acetyl-CoA; Thiamin diphosphate; Succinyl-CoA; Propanoyl-CoA; L-Leucine; 3-Methyl-2-oxobutanoic acid; Acetoacetate; L-Valine; 4-Methyl-2-oxopentanoate; Acetoacetyl-CoA; 2-Methyl-3-oxopropanoate; (S)-3-Hydroxy-3-methylglutaryl-CoA; L-Isoleucine; 2-Methylpropanoyl-CoA; (S)-3-Methyl-2-oxopentanoic acid; (S)-Methylmalonyl-CoA; (R)-3-Amino-2-methylpropanoate; (R)-Methylmalonyl-CoA; Methylmalonate; 3-Methylbutanoyl-CoA; 3-Methylcrotonyl-CoA; 3-Methylglutaconyl-CoA; L-3-Aminoisobutanoate; 2-Methylacetoacetyl-CoA; 2-Methylbut-2-enoyl-CoA; 2-Methylprop-2-enoyl-CoA; (2S,3S)-3-Hydroxy-2-methylbutanoyl-CoA; Branched chain fatty acid; 3-Hydroxyisovaleryl-CoA; (S)-3-Hydroxyisobutyryl-CoA; (S)-3-Hydroxyisobutyrate; (S)-Methylmalonate semialdehyde; Enzyme N6-(lipoyl)lysine; Enzyme N6-(dihydrolipoyl)lysine; 3-Methyl-1-hydroxybutyl-ThPP; [Dihydrolipoyllysine-residue (2-methylpropanoyl)transferase] S-(3-methylbutanoyl)dihydrolipoyllysine; 2-Methyl-1-hydroxypropyl-ThPP; [Dihydrolipoyllysine-residue (2-methylpropanoyl)transferase] S-(2-methylpropanoyl)dihydrolipoyllysine; 2-Methyl-1-hydroxybutyl-ThPP; [Dihydrolipoyllysine-residue (2-methylpropanoyl)transferase] S-(2-methylbutanoyl)dihydrolipoyllysine; (S)-2-Methylbutanoyl-CoA; 3-Hydroxyisovalerate

## Modules complete in this genome
  Propanoyl-CoA metabolism, propanoyl-CoA => succinyl-CoA (M00741)

## Related pathways
  Citrate cycle (TCA cycle); Pyrimidine metabolism; Valine, leucine and isoleucine biosynthesis; Propanoate metabolism; Terpenoid backbone biosynthesis
